Adenosylcobalamin biosynthesis in Pelagivirga sediminicola

Class: Cofactor biosynthesis. Proteins placed by automatic annotation (unreviewed entries).

Sub-pathway: cob(II)yrinate a,c-diamide from precorrin-2 (aerobic route)
Step 9 of 10: hydrogenobyrinic acid a,c-diamide synthase (glutamine-hydrolyzing) (EC 6.3.5.9). Genes: cobB (DC366_12900, A0A2T7G5B8)
  hydrogenobyrinate + 2 L-glutamine + 2 ATP + 2 H2O = hydrogenobyrinate a,c-diamide + 2 L-glutamate + 2 ADP + 2 phosphate + 2 H(+) [RHEA:12544]

Sub-pathway: adenosylcobalamin from cob(II)yrinate a,c-diamide
Step 2 of 7: corrinoid adenosyltransferase (EC 2.5.1.17). Genes: DC366_03825 (A0A2T7GAA1)
  2 cob(II)yrinate a,c diamide + reduced [electron-transfer flavoprotein] + 2 ATP = 2 adenosylcob(III)yrinate a,c-diamide + 2 triphosphate + oxidized [electron-transfer flavoprotein] + 3 H(+) [RHEA:11528]
  2 cob(II)alamin + reduced [electron-transfer flavoprotein] + 2 ATP = 2 adenosylcob(III)alamin + 2 triphosphate + oxidized [electron-transfer flavoprotein] + 3 H(+) [RHEA:28671]
Step 2 of 7: corrinoid adenosyltransferase (EC 2.5.1.17). Genes: cobO (DC366_06300, A0A2T7GA97)
  2 cob(II)alamin + reduced [electron-transfer flavoprotein] + 2 ATP = 2 adenosylcob(III)alamin + 2 triphosphate + oxidized [electron-transfer flavoprotein] + 3 H(+) [RHEA:28671]
  2 cob(II)yrinate a,c diamide + reduced [electron-transfer flavoprotein] + 2 ATP = 2 adenosylcob(III)yrinate a,c-diamide + 2 triphosphate + oxidized [electron-transfer flavoprotein] + 3 H(+) [RHEA:11528]
Step 5 of 7: adenosylcobinamide-phosphate guanylyltransferase (EC 2.7.7.62); adenosylcobinamide kinase (EC 2.7.1.156). Genes: DC366_10645 (A0A2T7G6Q7)
  adenosylcob(III)inamide phosphate + GTP + H(+) = adenosylcob(III)inamide-GDP + diphosphate [RHEA:22712]
  adenosylcob(III)inamide + ATP = adenosylcob(III)inamide phosphate + ADP + H(+) [RHEA:15769]
  adenosylcob(III)inamide + GTP = adenosylcob(III)inamide phosphate + GDP + H(+) [RHEA:15765]
Step 7 of 7: adenosylcobinamide-GDP ribazoletransferase (EC 2.7.8.26). Genes: cobS (DC366_03165, A0A2T7GC02)
  alpha-ribazole 5'-phosphate + adenosylcob(III)inamide-GDP = adenosylcob(III)alamin 5'-phosphate + GMP + H(+) [RHEA:23560]
  alpha-ribazole + adenosylcob(III)inamide-GDP = adenosylcob(III)alamin + GMP + H(+) [RHEA:16049]

Not placed at a step:
Other members. Genes: DC366_12880 (A0A2T7G575), DC366_12885 (A0A2T7G576), DC366_12865 (A0A2T7G580), cobJ (DC366_12875, A0A2T7G587), cobI (DC366_12870, A0A2T7G593), cobM (DC366_12895, A0A2T7G598), DC366_07100 (A0A2T7G8C3), cobD (DC366_03640, A0A2T7G8Z1), cobQ (DC366_06295, A0A2T7GA99)
